Path2Models BMID000000142399: Inositol phosphate metabolism
Organism: Azospirillum brasilense Sp245
7 reactions and 4 genes.
The model assigns no subsystems; reactions are grouped by the KEGG pathway of their KEGG reaction, so a group may be only a fragment of its pathway. Arrows are two-way because the pipeline did not curate directions.

reaction | equation | compartment | EC | gene rule | PMID
D-glyceraldehyde-3-phosphate aldose-ketose-isomerase | glycerone phosphate ⇌ D-glyceraldehyde 3-phosphate | intracellular | 5.3.1.1 | AZOBR_100314 | -
1D-myo-inositol-3-phosphate lyase (isomerizing) | beta-D-glucose 6-phosphate(2-) ⇌ 1D-myo-inositol 3-phosphate(2-) | intracellular | 5.5.1.4 | AZOBR_p340020 | -
1D-myo-Inositol 3-phosphate phosphohydrolase | H2O + 1D-myo-inositol 3-phosphate(2-) ⇌ myo-inositol + phosphate | intracellular | 3.1.3.25 | AZOBR_150023 | -
1D-myo-Inositol 4-phosphate phosphohydrolase | H2O + 1D-myo-inositol 4-phosphate(2-) ⇌ myo-inositol + phosphate | intracellular | 3.1.3.25 | AZOBR_150023 | -
1D-myo-Inositol 1-phosphate phosphohydrolase | H2O + 1D-myo-inositol 1-phosphate(2-) ⇌ myo-inositol + phosphate | intracellular | 3.1.3.25 | AZOBR_150023 | -
3-Oxopropanoate:NAD+ oxidoreductase (decarboxylating, CoA-acetylating) | CoA + 3-oxopropanoate + NAD(+) ⇌ NADH(2-) + CO(2) + acetyl-CoA(4-) | intracellular | 1.2.1.-, 1.2.1.18, 1.2.1.27 | AZOBR_p210063 | -
3-Oxopropanoate:NADP+ oxidoreductase (decarboxylating, CoA-acetylating) | CO(2) + acetyl-CoA(4-) + NADPH ⇌ CoA + 3-oxopropanoate + NADP(+) | intracellular | 1.2.1.-, 1.2.1.18 | AZOBR_p210063 | -

Genes: AZOBR_100314, AZOBR_p210063, AZOBR_150023, AZOBR_p340020